Organism: Homo sapiens

Components:
- IQSEC2 (IQ motif and SEC7 domain-containing protein 2, UniProt Q5JU85)
- APBA2 (Amyloid-beta A4 precursor protein-binding family A member 2, UniProt Q99767)
- USP20 (Ubiquitin carboxyl-terminal hydrolase 20, UniProt Q9Y2K6)

hu.MAP: huMAP3_06835.1
Evidence: machine learning method evidence used in automatic assertion (ECO:0008004)

Complex: Predicted complex APBA2-IQSEC2-USP20
Complex Portal accession: CPX-19059